One subsystem of EMBL GEMs Franconibacter pulveris DSM 19144, a genome-scale metabolic model of Franconibacter pulveris DSM 19144: 3 reactions and 1 gene.
The model file names no subsystems; reactions are grouped by the subsystem or pathway that their identifiers have in BiGG, VMH, KEGG or MetaCyc, so a group may be only a fragment of its pathway.

- ATP + Coenzyme A + Hexadecanoate (n-C16:0) => AMP + Palmitoyl-CoA (n-C16:0CoA) + Diphosphate in the cytosol. Fatty acid  CoA ligase  hexadecanoate (EC 6.2.1.3), encoded by WP_024560757.1.
- ATP + Coenzyme A + Hexadecenoate (n-C16:1) => AMP + Hexadecenoyl-CoA (n-C16:1CoA) + Diphosphate in the cytosol. Fatty acid  CoA ligase  hexadecenoate, encoded by WP_024560757.1.
- ATP + Coenzyme A + Octadecenoate (n-C18:1) => AMP + Octadecenoyl-CoA (n-C18:1CoA) + Diphosphate in the cytosol. Fatty acid  CoA ligase  octadecenoate, encoded by WP_024560757.1.

Subsystem: Fatty acid activation